LPS lipid A biosynthesis in Shewanella denitrificans OS217

Class: Bacterial outer membrane biogenesis. Proteins placed by automatic annotation (unreviewed entries).

Member: lipid-A-disaccharide synthase (EC 2.4.1.182). Genes: lpxB (Sden_1567, Q12NX4)
  a lipid X + a UDP-2-N,3-O-bis[(3R)-3-hydroxyacyl]-alpha-D-glucosamine = a lipid A disaccharide + UDP + H(+) [RHEA:67828]
